# Cysteine and methionine metabolism - Apis mellifera (honey bee)
KEGG pathway ame00270
Organism: Apis mellifera (honey bee) (Eukaryotes > Animals > Insects > Hymenoptera)
Derived from the reference map by orthology, which does not show that the pathway is active here.
Class: Metabolism > Amino acid metabolism

Cysteine and methionine are sulfur-containing amino acids. Cysteine is synthesized from serine through different pathways in different organism groups. In bacteria and plants, cysteine is converted from serine (via acetylserine) by transfer of hydrogen sulfide. In animals, methionine-derived homocysteine is used as sulfur source and its condensation product with serine (cystathionine) is converted to cysteine. Cysteine is metabolized to pyruvate in multiple routes. Methionine is an essential amino acid, which animals cannot synthesize. In bacteria and plants, methionine is synthesized from aspartate. S-Adenosylmethionine (SAM), synthesized from methionine and ATP, is a methyl group donor in many important transfer reactions including DNA methylation for regulation of gene expression. SAM may also be used to regenerate methionine in the methionine salvage pathway.

Methionine degradation (module M00035, complete in this genome):
1) L-Methionine => S-Adenosyl-L-methionine. Orthophosphate + Diphosphate + S-Adenosyl-L-methionine <=> ATP + L-Methionine + H2O (R00177, EC 2.5.1.6). Catalysed by S-adenosylmethionine synthetase: Sam-S (551102).
2) S-Adenosyl-L-methionine => S-Adenosyl-L-homocysteine. S-Adenosyl-L-methionine + DNA cytosine <=> S-Adenosyl-L-homocysteine + 5-Methylcytosine in DNA (R04858, EC 2.1.1.37). Catalysed by DNA (cytosine-5)-methyltransferase 1: 726540, Dnmt1a (100328599); DNA (cytosine-5)-methyltransferase 3: Dnmt3 (410798).
3) S-Adenosyl-L-homocysteine => L-Homocysteine. S-Adenosyl-L-homocysteine + H2O <=> Adenosine + L-Homocysteine (R00192, EC 3.13.2.1). Catalysed by adenosylhomocysteinase: 551762, Ahcy (408368).
4) L-Serine + L-Homocysteine => L-Cystathionine. L-Serine + L-Homocysteine <=> L-Cystathionine + H2O (R01290, EC 4.2.1.22). Catalysed by cystathionine beta-synthase: Cbs (551341).

Methionine salvage pathway (module M00034, partly present):
1) L-Methionine => S-Adenosyl-L-methionine. Reaction R00177 (Sam-S), as in step 1 of module M00035.
2) S-Adenosyl-L-methionine => S-Adenosylmethioninamine. S-Adenosyl-L-methionine + H+ <=> S-Adenosylmethioninamine + CO2 (R00178, EC 4.1.1.50). Catalysed by S-adenosylmethionine decarboxylase: SamDC (551724).
3) S-Adenosylmethioninamine => 5'-Methylthioadenosine. S-Adenosylmethioninamine + Putrescine <=> 5'-Methylthioadenosine + Spermidine (R01920, EC 2.5.1.16). Catalysed by spermidine synthase: SpdS (725099).
4) 5'-Methylthioadenosine => 5-Methylthio-D-ribose. Reaction R01401. No gene is listed for this step.
5) 5-Methylthio-D-ribose => S-Methyl-5-thio-D-ribose 1-phosphate. Reaction R04143. No gene is listed for this step.
Alternative to steps 4-5: 5'-Methylthioadenosine => S-Methyl-5-thio-D-ribose 1-phosphate. 5'-Methylthioadenosine + Orthophosphate <=> Adenine + S-Methyl-5-thio-D-ribose 1-phosphate (R01402, EC 2.4.2.28). Catalysed by 5'-methylthioadenosine phosphorylase: 552740.
6) S-Methyl-5-thio-D-ribose 1-phosphate <=> S-Methyl-5-thio-D-ribulose 1-phosphate (R04420, EC 5.3.1.23). Catalysed by methylthioribose-1-phosphate isomerase: 409023.
7) S-Methyl-5-thio-D-ribulose 1-phosphate => 2,3-Diketo-5-methylthiopentyl-1-phosphate. S-Methyl-5-thio-D-ribulose 1-phosphate <=> 2,3-Diketo-5-methylthiopentyl-1-phosphate + H2O (R07392, EC 4.2.1.109). Catalysed by methylthioribulose-1-phosphate dehydratase: 552014.
8) 2,3-Diketo-5-methylthiopentyl-1-phosphate => 2-Hydroxy-3-keto-5-methylthiopentenyl-1-phosphate. Reaction R07393. No gene is listed for this step.
9) 2-Hydroxy-3-keto-5-methylthiopentenyl-1-phosphate => 1,2-Dihydroxy-5-(methylthio)pent-1-en-3-one. Reaction R07394. No gene is listed for this step.
Alternative to steps 8-9: 2,3-Diketo-5-methylthiopentyl-1-phosphate => 1,2-Dihydroxy-5-(methylthio)pent-1-en-3-one. 2,3-Diketo-5-methylthiopentyl-1-phosphate + H2O <=> 1,2-Dihydroxy-5-(methylthio)pent-1-en-3-one + Orthophosphate (R07395, EC 3.1.3.77). Catalysed by enolase-phosphatase E1: Enoph (411809).
10) 1,2-Dihydroxy-5-(methylthio)pent-1-en-3-one => 4-Methylthio-2-oxobutanoic acid. 1,2-Dihydroxy-5-(methylthio)pent-1-en-3-one + Oxygen <=> 4-Methylthio-2-oxobutanoic acid + Formate (R07364, EC 1.13.11.54). Catalysed by 1,2-dihydroxy-3-keto-5-methylthiopentene dioxygenase: Adi1 (551839).
11) 4-Methylthio-2-oxobutanoic acid => L-Methionine. 4-Methylthio-2-oxobutanoic acid + L-Glutamate <=> L-Methionine + 2-Oxoglutarate (R07396, EC 2.6.1.5). Catalysed by tyrosine aminotransferase: Tat (725204).

Further reactions:
L-Cystathionine => L-Homocysteine. L-Cystathionine + H2O <=> L-Homocysteine + Ammonia + Pyruvate (R01286, EC 4.4.1.13). Catalysed by kynurenine---oxoglutarate transaminase / cysteine-S-conjugate beta-lyase / glutamine---phenylpyruvate transaminase: Kyat (724811).
L-Cystathionine <=> L-Cysteine. L-Cystathionine + H2O <=> L-Cysteine + Ammonia + 2-Oxobutanoate (R01001, EC 4.4.1.1). Catalysed by cystathionine gamma-lyase: Cth (412460).
S-Adenosylmethioninamine => 5'-Methylthioadenosine. S-Adenosylmethioninamine + Spermidine <=> 5'-Methylthioadenosine + Spermine (R02869, EC 2.5.1.22). Catalysed by spermine synthase: Sms (410080).
1,2-Dihydroxy-5-(methylthio)pent-1-en-3-one => 3-(Methylthio)propanoate. 1,2-Dihydroxy-5-(methylthio)pent-1-en-3-one + Oxygen <=> 3-(Methylthio)propanoate + Formate + CO (R07363, EC 1.13.11.53). Catalysed by 1,2-dihydroxy-3-keto-5-methylthiopentene dioxygenase: Adi1.
L-Homocysteine => L-Methionine. S-Methyl-L-methionine + L-Homocysteine <=> 2 L-Methionine (R11063, EC 2.1.1.10). Catalysed by homocysteine S-methyltransferase: 725816, 550789.
2-Oxobutanoate <=> (S)-2-Aminobutanoate. (S)-2-Aminobutanoate + 2-Oxoglutarate <=> 2-Oxobutanoate + L-Glutamate (R10991, EC 2.6.1.42). Catalysed by branched-chain amino acid aminotransferase: Bcat (412889).
(S)-2-Aminobutanoate => gamma-L-Glutamyl-L-2-aminobutyrate. ATP + L-Glutamate + (S)-2-Aminobutanoate <=> ADP + Orthophosphate + gamma-L-Glutamyl-L-2-aminobutyrate (R10993, EC 6.3.2.2). Catalysed by glutamate---cysteine ligase catalytic subunit: Gclc (100578132); glutamate---cysteine ligase regulatory subunit: Gclm (413735).
gamma-L-Glutamyl-L-2-aminobutyrate => Ophthalmate. ATP + gamma-L-Glutamyl-L-2-aminobutyrate + Glycine <=> ADP + Orthophosphate + Ophthalmate (R10994, EC 6.3.2.3). Catalysed by glutathione synthase: 412610, 411372.
2-Oxobutanoate <=> (S)-2-Aminobutanoate. L-Alanine + 2-Oxobutanoate <=> Pyruvate + (S)-2-Aminobutanoate (R10992, EC 2.6.1.44). Catalysed by alanine-glyoxylate transaminase / (R)-3-amino-2-methylpropionate-pyruvate transaminase: 100576186.
L-Cysteine <=> Pyruvate. L-Cysteine + H2O <=> Hydrogen sulfide + Pyruvate + Ammonia (R00782, EC 4.4.1.1, 4.4.1.13). Catalysed by kynurenine---oxoglutarate transaminase / cysteine-S-conjugate beta-lyase / glutamine---phenylpyruvate transaminase: Kyat; cystathionine gamma-lyase: Cth.
L-Cysteine => 3-Sulfino-L-alanine. L-Cysteine + Oxygen <=> 3-Sulfino-L-alanine (R00893, EC 1.13.11.20). Catalysed by cysteine dioxygenase: 726371.
3-Sulfino-L-alanine => 3-Sulfinylpyruvate. 3-Sulfino-L-alanine + 2-Oxoglutarate <=> 3-Sulfinylpyruvate + L-Glutamate (R02619, EC 2.6.1.1). Catalysed by aspartate aminotransferase, cytoplasmic: Got1 (727622); aspartate aminotransferase, mitochondrial: Got2 (412675).
Mercaptopyruvate => 3-Mercaptolactate. 3-Mercaptolactate + NAD+ <=> Mercaptopyruvate + NADH + H+ (R03104, EC 1.1.1.27). Catalysed by L-lactate dehydrogenase: 411188, 725482, 411187, 411189.
L-Cysteine <=> Mercaptopyruvate. L-Cysteine + 2-Oxoglutarate <=> Mercaptopyruvate + Glutamate (R00896, EC 2.6.1.1). Catalysed by aspartate aminotransferase, cytoplasmic: Got1; aspartate aminotransferase, mitochondrial: Got2.
L-Cysteate <=> 3-Sulfopyruvate. L-Cysteate + 2-Oxoglutarate <=> 3-Sulfopyruvate + L-Glutamate (R02433, EC 2.6.1.1). Catalysed by aspartate aminotransferase, cytoplasmic: Got1; aspartate aminotransferase, mitochondrial: Got2.
L-Cystine => Thiocysteine. L-Cystine + H2O <=> Pyruvate + Ammonia + Thiocysteine (R02408, EC 4.4.1.1, 4.4.1.13). Catalysed by kynurenine---oxoglutarate transaminase / cysteine-S-conjugate beta-lyase / glutamine---phenylpyruvate transaminase: Kyat; cystathionine gamma-lyase: Cth.
O-Phospho-L-serine <=> 3-Phosphonooxypyruvate. O-Phospho-L-serine + 2-Oxoglutarate <=> 3-Phosphonooxypyruvate + L-Glutamate (R04173, EC 2.6.1.52). Catalysed by phosphoserine aminotransferase: 412670.
3-Phosphonooxypyruvate <=> 3-Phospho-D-glycerate. 3-Phospho-D-glycerate + NAD+ <=> 3-Phosphonooxypyruvate + NADH + H+ (R01513, EC 1.1.1.95). Catalysed by D-3-phosphoglycerate dehydrogenase / 2-oxoglutarate reductase: 725967.
(2R)-3-Sulfolactate <=> 3-Sulfopyruvate. (2R)-3-Sulfolactate + NAD+ <=> 3-Sulfopyruvate + NADH + H+ (R07136, EC 1.1.1.37). Catalysed by malate dehydrogenase: Mdh1 (411014), 100576801; malate dehydrogenase: Mdh2 (408950), 726838, 725281.

Modules complete in this genome:
Methionine degradation (M00035)
Cysteine biosynthesis, homocysteine + serine => cysteine (M00338)
